AGORA2 Proteus vulgaris 08MAS1600: Heme synthesis
Organism: Proteus vulgaris 08MAS1600
9 reactions and 8 genes.
Reactions are grouped by the subsystem they have in other AGORA2 strains.

1. Ferrochelatase, Cytosol (FCLTc)
   Fe2+ + Protoporphyrin => 2 H+ + Protoheme  (cytoplasm)
   Genes: Proteus_vulgaris_08MAS1600__.RAST.CDS.1732
   MetaNetX MNXR70157

2. Heme O synthase (HEMEOS), EC 2.5.1.-
   Farnesyl diphosphate + H2O + Protoheme => Heme O + Diphosphate  (cytoplasm)
   Genes: Proteus_vulgaris_08MAS1600__.RAST.CDS.2518
   MetaNetX MNXR83103

3. glutamate-1-semialdehyde aminotransferase (G1SAT), EC 5.4.3.8
   L-Glutamate 1-semialdehyde <=> 5-Amino-4-oxopentanoate  (cytoplasm)
   Genes: Proteus_vulgaris_08MAS1600__.RAST.CDS.24
   MetaNetX MNXR2422

4. Porphobilinogen Synthase (PPBNGS), EC 4.2.1.24
   2 5-Amino-4-oxopentanoate => 2 H2O + H+ + Porphobilinogen  (cytoplasm)
   Genes: Proteus_vulgaris_08MAS1600__.RAST.CDS.625
   Rhea 24067; KEGG R00036; MetaNetX MNXR103095

5. Hydroxymethylbilane Synthase (HMBS), EC 2.5.1.61, 4.3.1.8
   H2O + 4 Porphobilinogen => Hydroxymethylbilane + 4 Ammonium  (cytoplasm)
   Genes: Proteus_vulgaris_08MAS1600__.RAST.CDS.2807
   Rhea 13188; KEGG R00084; MetaNetX MNXR100658

6. Uroporphyrinogen-Iii Synthase (UPP3S), EC 4.2.1.75
   Hydroxymethylbilane => H2O + Uroporphyrinogen III  (cytoplasm)
   Genes: Proteus_vulgaris_08MAS1600__.RAST.CDS.2808
   KEGG R03165; MetaNetX MNXR105139

7. Uroporphyrinogen Decarboxylase (Uroporphyrinogen Iii) (UPPDC1), EC 4.1.1.37
   4 H+ + Uroporphyrinogen III => 4 CO2 + Coproporphyrinogen III  (cytoplasm)
   Genes: Proteus_vulgaris_08MAS1600__.RAST.CDS.525
   KEGG R03197; MetaNetX MNXR105140

8. Coproporphyrinogen Oxidase (O2 Required) (CPPPGO), EC 1.3.3.3
   Coproporphyrinogen III + 2 H+ + O2 => 2 CO2 + 2 H2O + Protoporphyrinogen IX  (cytoplasm)
   Genes: Proteus_vulgaris_08MAS1600__.RAST.CDS.310
   Rhea 18260; KEGG R03220; MetaNetX MNXR96880

9. uroporphyrinogen decarboxylase (uroporphyrinogen I) (UPPDC2b), EC 4.1.1.37
   UroporphyrinogenI + 4 H+ => 4 CO2 + Coproporphyrinogen I  (cytoplasm)
   Genes: Proteus_vulgaris_08MAS1600__.RAST.CDS.525
   MetaNetX MNXR5289